MapMan bin: Coenzyme metabolism > chlorophyll metabolism > chlorophyll biosynthesis > magnesium-chelatase complex > component CHLI
Species: Lonicera japonica
Database: MapMan bin assignment (PLAZA 5.0)
Identifier: 7.13.1.1.3
Parent bin: Coenzyme metabolism > chlorophyll metabolism > chlorophyll biosynthesis > magnesium-chelatase complex

Genes assigned to this bin (1):
- Lj1A1196T40
